Menaquinone biosynthesis in Actinomyces howellii

Class: Quinol/quinone metabolism. Proteins placed by automatic annotation (unreviewed entries).

Sub-pathway: menaquinol from 1,4-dihydroxy-2-naphthoate
Step 1 of 2: 1,4-dihydroxy-2-naphthoate polyprenyltransferase (EC 2.5.1.74). Genes: menA (NCTC11636_02284, A0A448HJD0)
  an all-trans-polyprenyl diphosphate + 1,4-dihydroxy-2-naphthoate + H(+) = a 2-demethylmenaquinol + CO2 + diphosphate [RHEA:26478]
Step 2 of 2: demethylmenaquinone methyltransferase (EC 2.1.1.163). Genes: ubiE_2 (NCTC11636_02293, A0A3S4RY28)
  a 2-demethylmenaquinol + S-adenosyl-L-methionine = a menaquinol + S-adenosyl-L-homocysteine + H(+) [RHEA:42640]

Not placed at a step:
Member: o-succinylbenzoate synthase (EC 4.2.1.113). Genes: ykfB (NCTC11636_02289, A0A3S4R2C5)
  (1R,6R)-6-hydroxy-2-succinyl-cyclohexa-2,4-diene-1-carboxylate = 2-succinylbenzoate + H2O [RHEA:10196]
Member: 2-succinyl-5-enolpyruvyl-6-hydroxy-3-cyclohexene-1-carboxylic-acid synthase (EC 2.2.1.9). Genes: menD (NCTC11636_02290, A0A448HJD5)
  isochorismate + 2-oxoglutarate + H(+) = 5-enolpyruvoyl-6-hydroxy-2-succinyl-cyclohex-3-ene-1-carboxylate + CO2 [RHEA:25593]
Member: 1,4-dihydroxy-2-naphthoyl-CoA synthase (EC 4.1.3.36). Genes: menB (NCTC11636_02288, A0A448HJU1)
  2-succinylbenzoyl-CoA + H(+) = 1,4-dihydroxy-2-naphthoyl-CoA + H2O [RHEA:26562]
